Organism: Clostridium amylolyticum. Proteins placed by automatic annotation (unreviewed entries).

Sub-pathway: D-fructose 6-phosphate from N-acetylneuraminate
Step 3 of 5: N-acylglucosamine-6-phosphate 2-epimerase (EC 5.1.3.9). Genes: nanE (SAMN05444401_0940, A0A1M6BZ99), nanE (SAMN05444401_0989, A0A1M6C3U8), nanE (SAMN05444401_2243, A0A1M6GU23), nanE (SAMN05444401_3751, A0A1M6LRD1), nanE (SAMN05444401_0214, A0A1M6NHF9)
  an N-acyl-D-glucosamine 6-phosphate = an N-acyl-D-mannosamine 6-phosphate [RHEA:23932]
Step 5 of 5: glucosamine-6-phosphate deaminase (EC 3.5.99.6). Genes: nagB (SAMN05444401_3261, A0A1M6JWR6)
  alpha-D-glucosamine 6-phosphate + H2O = beta-D-fructose 6-phosphate + NH4(+) [RHEA:12172]

Pathway: N-acetylneuraminate degradation (amino-sugar metabolism) in Clostridium amylolyticum.
